Myo-inositol biosynthesis in Microbotryum silenes-dioicae

Class: Polyol metabolism. Proteins placed by automatic annotation (unreviewed entries).

Sub-pathway: myo-inositol from D-glucose 6-phosphate
Step 1 of 2: inositol-3-phosphate synthase (EC 5.5.1.4). Genes: BQ5605_C007g04763 (BQ5605_C007G04763, A0A2X0P9Z5)
  D-glucose 6-phosphate = 1D-myo-inositol 3-phosphate [RHEA:10716]
Step 2 of 2: inositol-phosphate phosphatase (EC 3.1.3.25). Genes: BQ5605_C012g06737 (BQ5605_C012G06737, A0A2X0MD95)
  a myo-inositol phosphate + H2O = myo-inositol + phosphate [RHEA:24056]
